Pathway: Valine, leucine and isoleucine biosynthesis - Thermus scotoductus
KEGG pathway tsc00290
Organism: Thermus scotoductus (Prokaryotes > Bacteria > Deinococcota > Thermus)
Genes are placed on KEGG's reference pathway by orthology. The organism may not use every step.
Class: Metabolism > Amino acid metabolism

Valine/isoleucine biosynthesis, pyruvate => valine / 2-oxobutanoate => isoleucine (module M00019, complete in this genome):
1) Pyruvate => (S)-2-Acetolactate. (S)-2-Acetolactate + CO2 <=> 2 Pyruvate (R00226, EC 2.2.1.6). Catalysed by acetolactate synthase I/II/III large subunit: ilvB (TSC_c08390); acetolactate synthase I/III small subunit: ilvN (TSC_c08400).
2) (S)-2-Acetolactate <=> 3-Hydroxy-3-methyl-2-oxobutanoic acid (R05071, EC 1.1.1.86). Catalysed by ketol-acid reductoisomerase: ilvC (TSC_c08410).
3) 3-Hydroxy-3-methyl-2-oxobutanoic acid <=> (R)-2,3-Dihydroxy-3-methylbutanoate. (R)-2,3-Dihydroxy-3-methylbutanoate + NADP+ <=> 3-Hydroxy-3-methyl-2-oxobutanoic acid + NADPH + H+ (R04440, EC 1.1.1.86). Catalysed by ketol-acid reductoisomerase: ilvC.
* Alternative to steps 2-3: (S)-2-Acetolactate => (R)-2,3-Dihydroxy-3-methylbutanoate. (R)-2,3-Dihydroxy-3-methylbutanoate + NADP+ <=> (S)-2-Acetolactate + NADPH + H+ (R04439, EC 1.1.1.86). Catalysed by ketol-acid reductoisomerase: ilvC.
4) (R)-2,3-Dihydroxy-3-methylbutanoate => 3-Methyl-2-oxobutanoic acid. (R)-2,3-Dihydroxy-3-methylbutanoate <=> 3-Methyl-2-oxobutanoic acid + H2O (R04441, EC 4.2.1.9). Catalysed by dihydroxy-acid dehydratase: ilvD (TSC_c07580).
5) 3-Methyl-2-oxobutanoic acid => L-Valine. L-Valine + 2-Oxoglutarate <=> 3-Methyl-2-oxobutanoic acid + L-Glutamate (R01214, EC 2.6.1.42). Catalysed by branched-chain amino acid aminotransferase: ilvE (TSC_c06410).
6) New starting compound: 2-Oxobutanoate => (S)-2-Aceto-2-hydroxybutanoate. Pyruvate + 2-Oxobutanoate <=> (S)-2-Aceto-2-hydroxybutanoate + CO2 (R08648, EC 2.2.1.6). Catalysed by acetolactate synthase I/II/III large subunit: ilvB; acetolactate synthase I/III small subunit: ilvN.
7) (S)-2-Aceto-2-hydroxybutanoate <=> (R)-3-Hydroxy-3-methyl-2-oxopentanoate (R05069, EC 1.1.1.86). Catalysed by ketol-acid reductoisomerase: ilvC.
8) (R)-3-Hydroxy-3-methyl-2-oxopentanoate <=> (R)-2,3-Dihydroxy-3-methylpentanoate. (R)-2,3-Dihydroxy-3-methylpentanoate + NADP+ <=> (R)-3-Hydroxy-3-methyl-2-oxopentanoate + NADPH + H+ (R05068, EC 1.1.1.86). Catalysed by ketol-acid reductoisomerase: ilvC.
9) (R)-2,3-Dihydroxy-3-methylpentanoate => (S)-3-Methyl-2-oxopentanoic acid. (R)-2,3-Dihydroxy-3-methylpentanoate <=> (S)-3-Methyl-2-oxopentanoic acid + H2O (R05070, EC 4.2.1.9). Catalysed by dihydroxy-acid dehydratase: ilvD.
10) (S)-3-Methyl-2-oxopentanoic acid => L-Isoleucine. L-Isoleucine + 2-Oxoglutarate <=> (S)-3-Methyl-2-oxopentanoic acid + L-Glutamate (R02199, EC 2.6.1.42). Catalysed by branched-chain amino acid aminotransferase: ilvE.

Leucine biosynthesis, 2-oxoisovalerate => 2-oxoisocaproate (module M00432, complete in this genome):
1) 3-Methyl-2-oxobutanoic acid + Acetyl-CoA => alpha-Isopropylmalate. alpha-Isopropylmalate + CoA <=> Acetyl-CoA + 3-Methyl-2-oxobutanoic acid + H2O (R01213, EC 2.3.3.13). Catalysed by 2-isopropylmalate synthase: leuA (TSC_c08420), TSC_c08430.
2) alpha-Isopropylmalate <=> (2R,3S)-3-Isopropylmalate. alpha-Isopropylmalate <=> 2-Isopropylmaleate + H2O (R03968, EC 4.2.1.33). Catalysed by 3-isopropylmalate/(R)-2-methylmalate dehydratase large subunit: leuC (TSC_c07650); 3-isopropylmalate/(R)-2-methylmalate dehydratase small subunit: leuD (TSC_c07630). Then: (2R,3S)-3-Isopropylmalate <=> 2-Isopropylmaleate + H2O (R04001, EC 4.2.1.33). Catalysed by 3-isopropylmalate/(R)-2-methylmalate dehydratase large subunit: leuC; 3-isopropylmalate/(R)-2-methylmalate dehydratase small subunit: leuD.
3) (2R,3S)-3-Isopropylmalate => 4-Methyl-2-oxopentanoate. (2R,3S)-3-Isopropylmalate + NAD+ <=> (2S)-2-Isopropyl-3-oxosuccinate + NADH + H+ (R04426, EC 1.1.1.85). Catalysed by 3-isopropylmalate dehydrogenase: leuB (TSC_c07620). Then: 4-Methyl-2-oxopentanoate + CO2 <=> (2S)-2-Isopropyl-3-oxosuccinate (R01652). Non-enzymatic.

Isoleucine biosynthesis, pyruvate => 2-oxobutanoate (module M00535, partly present):
1) Pyruvate => (R)-2-Methylmalate. Reaction R07399. No gene is listed for this step.
2) (R)-2-Methylmalate => 2-Methylmaleate. (R)-2-Methylmalate <=> 2-Methylmaleate + H2O (R03896, EC 4.2.1.35). Catalysed by 3-isopropylmalate/(R)-2-methylmalate dehydratase large subunit: leuC; 3-isopropylmalate/(R)-2-methylmalate dehydratase small subunit: leuD.
3) 2-Methylmaleate => D-erythro-3-Methylmalate. 2-Methylmaleate + H2O <=> D-erythro-3-Methylmalate (R03898, EC 4.2.1.35). Catalysed by 3-isopropylmalate/(R)-2-methylmalate dehydratase large subunit: leuC; 3-isopropylmalate/(R)-2-methylmalate dehydratase small subunit: leuD.
4) D-erythro-3-Methylmalate => 2-Oxobutanoate. 2-Oxobutanoate + CO2 + NADH + H+ <=> D-erythro-3-Methylmalate + NAD+ (R00994, EC 1.1.1.85). Catalysed by 3-isopropylmalate dehydrogenase: leuB.

Further reactions:
* L-Leucine <=> 4-Methyl-2-oxopentanoate. L-Leucine + 2-Oxoglutarate <=> 4-Methyl-2-oxopentanoate + L-Glutamate (R01090, EC 2.6.1.42). Catalysed by branched-chain amino acid aminotransferase: ilvE.

Modules complete in this genome:
* Valine/isoleucine biosynthesis, pyruvate => valine / 2-oxobutanoate => isoleucine (M00019)
* Leucine biosynthesis, 2-oxoisovalerate => 2-oxoisocaproate (M00432)
